Pvulpinum (Penicillium-GEMs): superpathway of purine nucleotides de novo biosynthesis II
Organism: Penicillium vulpinum
20 reactions and 13 genes.
The model file names no subsystems; reactions are grouped by the subsystem or pathway that their identifiers have in BiGG, VMH, KEGG or MetaCyc, so a group may be only a fragment of its pathway.

1. no name ENZRXN0-806 (RXN0-747)
   a reduced NrdH glutaredoxin-like protein + ADP → an oxidized NrdH glutaredoxin-like protein + dADP + H2O  (CCO-CYTOSOL)
   Genes: PENSP8T00000006100

2. no name ENZRXNQT-7446 (DADPKIN-RXN)
   ATP + dADP → ADP + dATP  (CCO-CYTOSOL)
   Genes: PENSP8T00000008177

3. no name ENZRXN-787 (SAICARSYN-RXN)
   L-aspartate + 5-amino-1-(5-phospho-D-ribosyl)imidazole-4-carboxylate + ATP → H+ + 5'-phosphoribosyl-4-(N-succinocarboxamide)-5-aminoimidazole + phosphate + ADP  (CCO-CYTOSOL)
   Genes: PENSP8T00000000509

4. no name ENZRXN-788 (AICARSYN-RXN)
   5'-phosphoribosyl-4-(N-succinocarboxamide)-5-aminoimidazole → 5-amino-1-(5-phospho-D-ribosyl)imidazole-4-carboxamide + fumarate  (CCO-CYTOSOL)
   Genes: PENSP8T00000009188

5. 5-aminoimidazole-4-carboxamide ribonucleotide transformylase (AICARTRANSFORM-RXN)
   an N10-formyl-tetrahydrofolate + 5-amino-1-(5-phospho-D-ribosyl)imidazole-4-carboxamide → 5-formamido-1-(5-phospho-D-ribosyl)-imidazole-4-carboxamide + a tetrahydrofolate  (CCO-CYTOSOL)
   Genes: PENSP8T00000001527

6. no name ENZRXN3O-1467 (IMPCYCLOHYDROLASE-RXN)
   5-formamido-1-(5-phospho-D-ribosyl)-imidazole-4-carboxamide → IMP + H2O  (CCO-CYTOSOL)
   Genes: PENSP8T00000001527

7. no name ENZRXN-3183 (IMP-DEHYDROG-RXN)
   IMP + NAD+ + H2O ⇌ H+ + XMP + NADH  (CCO-CYTOSOL)
   Genes: PENSP8T00000000329 or PENSP8T00000007950

8. no name GMP-SYN-GLUT-ENZRXN (GMP-SYN-GLUT-RXN)
   XMP + ATP + L-glutamine + H2O → GMP + AMP + diphosphate + L-glutamate + 2 H+  (CCO-CYTOSOL)
   Genes: PENSP8T00000006893

9. no name ENZRXN3O-103 (GUANYL-KIN-RXN)
   ATP + GMP → GDP + ADP  (CCO-CYTOSOL)
   Genes: PENSP8T00000002640

10. no name ADENYLOSUCCINATE-SYNTHASE-ENZRXN (ADENYLOSUCCINATE-SYNTHASE-RXN)
   L-aspartate + IMP + GTP → adenylo-succinate + 2 H+ + phosphate + GDP  (CCO-CYTOSOL)
   Genes: PENSP8T00000005051

11. no name ENZRXN66-2548 (AMPSYN-RXN)
   adenylo-succinate → fumarate + AMP  (CCO-CYTOSOL)
   Genes: PENSP8T00000009188

12. no name ENZRXN66-2185 (FGAMSYN-RXN)
   N2-formyl-N1-(5-phospho-beta-D-ribosyl)glycinamide + H2O + L-glutamine + ATP → ADP + phosphate + H+ + L-glutamate + 2-(formamido)-N1-(5-phospho-beta-D-ribosyl)acetamidine  (CCO-CYTOSOL)
   Genes: PENSP8T00000005320

13. no name AIRS-ENZRXN (AIRS-RXN)
   2-(formamido)-N1-(5-phospho-beta-D-ribosyl)acetamidine + ATP → 5-amino-1-(5-phospho-beta-D-ribosyl)imidazole + H+ + ADP + phosphate  (CCO-CYTOSOL)
   Genes: PENSP8T00000005297

14. no name ENZRXN0-805 (RXN0-745)
   H+ + ATP + formate → CO2 + H2O + dATP  (CCO-CYTOSOL)

15. no name ENZRXN-14793 (RXN0-748)
   a reduced NrdH glutaredoxin-like protein + GDP → dGDP + an oxidized NrdH glutaredoxin-like protein + H2O  (CCO-CYTOSOL)
   Genes: PENSP8T00000006100

16. no name ENZRXN3O-4119 (DGDPKIN-RXN)
   dGDP + ATP → dGTP + ADP  (CCO-CYTOSOL)
   Genes: PENSP8T00000008177

17. no name ENZRXN0-804 (RXN0-746)
   GTP + H+ + formate → CO2 + H2O + dGTP  (CCO-CYTOSOL)

18. no name ENZRXNQT-17006 (GDPKIN-RXN)
   ATP + GDP → ADP + GTP  (CCO-CYTOSOL)
   Genes: PENSP8T00000008177

19. no name PRPPAMIDOTRANS-ENZRXN (PRPPAMIDOTRANS-RXN)
   L-glutamine + H2O + 5-phospho-alpha-D-ribose 1-diphosphate → 5-phospho-beta-D-ribosylamine + diphosphate + L-glutamate  (CCO-CYTOSOL)
   Genes: PENSP8T00000008822

20. no name ENZRXN3O-1656 (GLYRIBONUCSYN-RXN)
   glycine + ATP + 5-phospho-beta-D-ribosylamine → N1-(5-phospho-beta-D-ribosyl)glycinamide + ADP + phosphate + H+  (CCO-CYTOSOL)
   Genes: PENSP8T00000005297

Genes: PENSP8T00000006100, PENSP8T00000000509, PENSP8T00000005320, PENSP8T00000006893, PENSP8T00000002640, PENSP8T00000009188, PENSP8T00000000329, PENSP8T00000007950, PENSP8T00000001527, PENSP8T00000005297, PENSP8T00000008177, PENSP8T00000005051, PENSP8T00000008822